Organism: Decorospora gaudefroyi. Proteins placed by automatic annotation (unreviewed entries).

Sub-pathway: S-methyl-5-thio-alpha-D-ribose 1-phosphate from S-methyl-5'-thioadenosine (phosphorylase route)
Step 1 of 1: S-methyl-5'-thioadenosine phosphorylase (EC 2.4.2.28). Genes: BDW02DRAFT_592319 (A0A6A5K1A7)
  S-methyl-5'-thioadenosine + phosphate = 5-(methylsulfanyl)-alpha-D-ribose 1-phosphate + adenine [RHEA:11852]

Sub-pathway: L-methionine from S-methyl-5-thio-alpha-D-ribose 1-phosphate
Step 1 of 6: S-methyl-5-thioribose-1-phosphate isomerase (EC 5.3.1.23). Genes: MRI1 (BDW02DRAFT_564825, A0A6A5KRI0)
  5-(methylsulfanyl)-alpha-D-ribose 1-phosphate = 5-(methylsulfanyl)-D-ribulose 1-phosphate [RHEA:19989]
Step 2 of 6: methylthioribulose 1-phosphate dehydratase (EC 4.2.1.109). Genes: MDE1 (BDW02DRAFT_640851, A0A6A5KB78)
  5-(methylsulfanyl)-D-ribulose 1-phosphate = 5-methylsulfanyl-2,3-dioxopentyl phosphate + H2O [RHEA:15549]
Step 5 of 6: acireductone dioxygenase (Fe(2+)-requiring) (EC 1.13.11.54); acireductone dioxygenase (Ni(2+)-requiring) (EC 1.13.11.53). Genes: ADI1 (BDW02DRAFT_275750, A0A6A5KSC2)
  1,2-dihydroxy-5-(methylsulfanyl)pent-1-en-3-one + O2 = 4-methylsulfanyl-2-oxobutanoate + formate + 2 H(+) [RHEA:24504]
  1,2-dihydroxy-5-(methylsulfanyl)pent-1-en-3-one + O2 = 3-(methylsulfanyl)propanoate + CO + formate + 2 H(+) [RHEA:14161]

Pathway: L-methionine biosynthesis via salvage pathway (amino-acid biosynthesis) in Decorospora gaudefroyi.
